Organism: Capsicum annuum
Source: MapMan bin assignment (PLAZA 5.0)

Genes assigned to this bin (4):
CAN.G650.26, CAN.G208.13, CAN.G781.29, CAN.G628.73

MapMan bin: RNA processing > messenger ribonucleoparticle (mRNP) export > TREX-2 mRNP trafficking complex > component DSS1/Sem1
Identifier: 16.10.2.4
Parent bin: RNA processing > messenger ribonucleoparticle (mRNP) export > TREX-2 mRNP trafficking complex
